Organism: Litorivivens lipolytica. Proteins placed by automatic annotation (unreviewed entries).

Member: glycerol-3-phosphate dehydrogenase [NAD(P)(+)] (EC 1.1.1.94); glycerol-3-phosphate dehydrogenase (NAD(+)) (EC 1.1.1.8). Genes: gpsA (FHR99_000366, A0A7W4Z5R4)
  sn-glycerol 3-phosphate + NAD(+) = dihydroxyacetone phosphate + NADH + H(+) [RHEA:11092]
  sn-glycerol 3-phosphate + NADP(+) = dihydroxyacetone phosphate + NADPH + H(+) [RHEA:11096]

Pathway: glycerophospholipid metabolism (membrane lipid metabolism) in Litorivivens lipolytica.
